Tetrahydrofolate biosynthesis in Shinella kummerowiae

Class: Cofactor biosynthesis. Proteins placed by automatic annotation (unreviewed entries).

Sub-pathway: 2-amino-4-hydroxy-6-hydroxymethyl-7,8-dihydropteridine diphosphate from 7,8-dihydroneopterin triphosphate
Step 3 of 4: dihydroneopterin aldolase (EC 4.1.2.25). Genes: folB (GR138_00225, A0A6N8S9D1)
  7,8-dihydroneopterin = 6-hydroxymethyl-7,8-dihydropterin + glycolaldehyde [RHEA:10540]

Sub-pathway: 7,8-dihydrofolate from 2-amino-4-hydroxy-6-hydroxymethyl-7,8-dihydropteridine diphosphate and 4-aminobenzoate
Step 1 of 2: dihydropteroate synthase (EC 2.5.1.15). Genes: folP (GR138_00230, A0A6N8S440)
  (7,8-dihydropterin-6-yl)methyl diphosphate + 4-aminobenzoate = 7,8-dihydropteroate + diphosphate [RHEA:19949]
Step 2 of 2: tetrahydrofolate synthase (EC 6.3.2.17). Genes: GR138_22030 (A0A6N8SGC1)
  (6S)-5,6,7,8-tetrahydrofolyl-(gamma-L-Glu)(n) + L-glutamate + ATP = (6S)-5,6,7,8-tetrahydrofolyl-(gamma-L-Glu)(n+1) + ADP + phosphate + H(+) [RHEA:10580]

Sub-pathway: 5,6,7,8-tetrahydrofolate from 7,8-dihydrofolate
Step 1 of 1: dihydrofolate reductase (EC 1.5.1.3). Genes: GR138_01490 (A0A6N8S5A5)
  (6S)-5,6,7,8-tetrahydrofolate + NADP(+) = 7,8-dihydrofolate + NADPH + H(+) [RHEA:15009]

Not placed at a step:
Other members. Genes: folK (GR138_00220, A0A6N8S4M3)
